Lipoprotein biosynthesis (signal peptide cleavage) in Variovorax gossypii

Class: Protein modification. Proteins placed by automatic annotation (unreviewed entries).

Other members. Genes: lspA (EJP69_11850, A0A431TMU2)
